Pathway: Biosynthesis of various plant secondary metabolites - Rickettsia rickettsii Iowa
KEGG pathway rrj00999
Organism: Rickettsia rickettsii Iowa (Prokaryotes > Bacteria > Alphaproteobacteria > Rickettsia)
The steps and any description are KEGG's general ones. This genome's genes are matched to them by orthology.
Class: Metabolism > Biosynthesis of other secondary metabolites

## Reactions
L-Methionine => S-Adenosyl-L-methionine. Orthophosphate + Diphosphate + S-Adenosyl-L-methionine <=> ATP + L-Methionine + H2O (R00177, EC 2.5.1.6). Catalysed by S-adenosylmethionine synthetase: RrIowa_1415.
cis-beta-D-Glucosyl-2-hydroxycinnamate => cis-2-Hydroxycinnamate. cis-beta-D-Glucosyl-2-hydroxycinnamate + H2O <=> cis-2-Hydroxycinnamate + D-Glucose (R04998, EC 3.2.1.21). Catalysed by beta-glucosidase: RrIowa_1297.
